External stimuli response > toxic compounds > heavy metal
Quercus lobata, MapMan bin assignment (PLAZA 5.0)

Identifier: 26.7.1
Parent bin: External stimuli response > toxic compounds
Child terms with annotated genes: External stimuli response > toxic compounds > heavy metal > metallothionein (11)

External stimuli response > toxic compounds > heavy metal > metallothionein (11):
LOC115952232, LOC115952233, LOC115986973, QL03p016612, QL03p016617, QL03p016621, QL08p021800, QL11p056180, QL11p056189, QL11p056199, QL11p056219
